IMP biosynthesis via de novo pathway in Kushneria phosphatilytica

Class: Purine metabolism. Proteins placed by automatic annotation (unreviewed entries).

Sub-pathway: IMP from 5-formamido-1-(5-phospho-D-ribosyl)imidazole-4-carboxamide
Step 1 of 1: IMP cyclohydrolase (EC 3.5.4.10); phosphoribosylaminoimidazolecarboxamide formyltransferase (EC 2.1.2.3). Genes: purH (FY550_07020, A0A1S1NZD6)
  IMP + H2O = 5-formamido-1-(5-phospho-D-ribosyl)imidazole-4-carboxamide [RHEA:18445]
  (6R)-10-formyltetrahydrofolate + 5-amino-1-(5-phospho-beta-D-ribosyl)imidazole-4-carboxamide = 5-formamido-1-(5-phospho-D-ribosyl)imidazole-4-carboxamide + (6S)-5,6,7,8-tetrahydrofolate [RHEA:22192]

Sub-pathway: N(1)-(5-phospho-D-ribosyl)glycinamide from 5-phospho-alpha-D-ribose 1-diphosphate
Step 1 of 2: amidophosphoribosyltransferase (EC 2.4.2.14). Genes: purF (FY550_06515, A0A5C0ZY39)
  5-phospho-beta-D-ribosylamine + L-glutamate + diphosphate = 5-phospho-alpha-D-ribose 1-diphosphate + L-glutamine + H2O [RHEA:14905]
Step 2 of 2: phosphoribosylamine--glycine ligase (EC 6.3.4.13). Genes: purD (FY550_05115, A0A1S1NZV9)
  5-phospho-beta-D-ribosylamine + glycine + ATP = N(1)-(5-phospho-beta-D-ribosyl)glycinamide + ADP + phosphate + H(+) [RHEA:17453]

Sub-pathway: N(2)-formyl-N(1)-(5-phospho-D-ribosyl)glycinamide from N(1)-(5-phospho-D-ribosyl)glycinamide (10-formyl THF route)
Step 1 of 1: phosphoribosylglycinamide formyltransferase 1 (EC 2.1.2.2). Genes: purN (FY550_09110, A0A1S1NXC9)
  N(1)-(5-phospho-beta-D-ribosyl)glycinamide + (6R)-10-formyltetrahydrofolate = N(2)-formyl-N(1)-(5-phospho-beta-D-ribosyl)glycinamide + (6S)-5,6,7,8-tetrahydrofolate + H(+) [RHEA:15053]

Sub-pathway: 5-amino-1-(5-phospho-D-ribosyl)imidazole from N(2)-formyl-N(1)-(5-phospho-D-ribosyl)glycinamide
Step 1 of 2: phosphoribosylformylglycinamidine synthase (EC 6.3.5.3). Genes: purL (FY550_04720, A0A1S1NUS6)
  N(2)-formyl-N(1)-(5-phospho-beta-D-ribosyl)glycinamide + L-glutamine + ATP + H2O = 2-formamido-N(1)-(5-O-phospho-beta-D-ribosyl)acetamidine + L-glutamate + ADP + phosphate + H(+) [RHEA:17129]
Step 2 of 2: phosphoribosylformylglycinamidine cyclo-ligase (EC 6.3.3.1). Genes: purM (FY550_09105, A0A1S1NXI8)
  2-formamido-N(1)-(5-O-phospho-beta-D-ribosyl)acetamidine + ATP = 5-amino-1-(5-phospho-beta-D-ribosyl)imidazole + ADP + phosphate + H(+) [RHEA:23032]

Sub-pathway: 5-amino-1-(5-phospho-D-ribosyl)imidazole-4-carboxylate from 5-amino-1-(5-phospho-D-ribosyl)imidazole (N5-CAIR route)
Step 1 of 2: 5-(carboxyamino)imidazole ribonucleotide synthase (EC 6.3.4.18). Genes: purK (FY550_03075, A0A1S1NLS1)
  5-amino-1-(5-phospho-beta-D-ribosyl)imidazole + hydrogencarbonate + ATP = 5-carboxyamino-1-(5-phospho-D-ribosyl)imidazole + ADP + phosphate + 2 H(+) [RHEA:19317]
Step 2 of 2: 5-(carboxyamino)imidazole ribonucleotide mutase (EC 5.4.99.18). Genes: purE (FY550_03070, A0A1S1NTQ5)
  5-carboxyamino-1-(5-phospho-D-ribosyl)imidazole + H(+) = 5-amino-1-(5-phospho-D-ribosyl)imidazole-4-carboxylate [RHEA:13193]

Sub-pathway: 5-amino-1-(5-phospho-D-ribosyl)imidazole-4-carboxamide from 5-amino-1-(5-phospho-D-ribosyl)imidazole-4-carboxylate
Step 1 of 2: phosphoribosylaminoimidazolesuccinocarboxamide synthase (EC 6.3.2.6). Genes: purC (FY550_04830, A0A1S1NZ60)
  5-amino-1-(5-phospho-D-ribosyl)imidazole-4-carboxylate + L-aspartate + ATP = (2S)-2-[5-amino-1-(5-phospho-beta-D-ribosyl)imidazole-4-carboxamido]succinate + ADP + phosphate + 2 H(+) [RHEA:22628]
Step 2 of 2: adenylosuccinate lyase (EC 4.3.2.2). Genes: purB (FY550_11070, A0A1S1NY32)
  N(6)-(1,2-dicarboxyethyl)-AMP = fumarate + AMP [RHEA:16853]
  (2S)-2-[5-amino-1-(5-phospho-beta-D-ribosyl)imidazole-4-carboxamido]succinate = 5-amino-1-(5-phospho-beta-D-ribosyl)imidazole-4-carboxamide + fumarate [RHEA:23920]

Sub-pathway: formate from 10-formyl-5,6,7,8-tetrahydrofolate
Step 1 of 1: formyltetrahydrofolate deformylase (EC 3.5.1.10). Genes: purU (FY550_08960, A0A1S1NWV6)
  (6R)-10-formyltetrahydrofolate + H2O = (6S)-5,6,7,8-tetrahydrofolate + formate + H(+) [RHEA:19833]
